Pathway: Glycine, serine and threonine metabolism - Massilia sp. WG5
KEGG pathway masw00260
Organism: Massilia sp. WG5 (Prokaryotes > Bacteria > Betaproteobacteria > Massilia)
The steps and any description are KEGG's general ones. This genome's genes are matched to them by orthology.
Class: Metabolism > Amino acid metabolism

## Threonine biosynthesis, aspartate => homoserine => threonine (module M00018, complete in this genome)
(1) L-Aspartate => 4-Phospho-L-aspartate. ATP + L-Aspartate <=> ADP + 4-Phospho-L-aspartate (R00480, EC 2.7.2.4). Catalysed by aspartate kinase: AM586_11140.
(2) 4-Phospho-L-aspartate => L-Aspartate 4-semialdehyde. L-Aspartate 4-semialdehyde + Orthophosphate + NADP+ <=> 4-Phospho-L-aspartate + NADPH + H+ (R02291, EC 1.2.1.11). Catalysed by aspartate-semialdehyde dehydrogenase: AM586_21185.
(3) L-Aspartate 4-semialdehyde <=> L-Homoserine. L-Homoserine + NAD+ <=> L-Aspartate 4-semialdehyde + NADH + H+ (R01773, EC 1.1.1.3). Catalysed by homoserine dehydrogenase: AM586_21010. Alternatively: L-Homoserine + NADP+ <=> L-Aspartate 4-semialdehyde + NADPH + H+ (R01775, EC 1.1.1.3). Catalysed by homoserine dehydrogenase: AM586_21010.
(4) L-Homoserine => O-Phospho-L-homoserine. ATP + L-Homoserine <=> ADP + O-Phospho-L-homoserine (R01771, EC 2.7.1.39). Catalysed by homoserine kinase type II: AM586_05210.
(5) O-Phospho-L-homoserine => L-Threonine. O-Phospho-L-homoserine + H2O <=> L-Threonine + Orthophosphate (R01466, EC 4.2.3.1). Catalysed by threonine synthase: AM586_14310.

## Serine biosynthesis, glycerate-3P => serine (module M00020, complete in this genome)
(1) 3-Phospho-D-glycerate <=> 3-Phosphonooxypyruvate. 3-Phospho-D-glycerate + NAD+ <=> 3-Phosphonooxypyruvate + NADH + H+ (R01513, EC 1.1.1.95). Catalysed by D-3-phosphoglycerate dehydrogenase / 2-oxoglutarate reductase: AM586_26430, AM586_00210, AM586_07075.
(2) 3-Phosphonooxypyruvate <=> O-Phospho-L-serine. O-Phospho-L-serine + 2-Oxoglutarate <=> 3-Phosphonooxypyruvate + L-Glutamate (R04173, EC 2.6.1.52). Catalysed by phosphoserine aminotransferase: AM586_08270.
(3) O-Phospho-L-serine => L-Serine. O-Phospho-L-serine + H2O <=> L-Serine + Orthophosphate (R00582, EC 3.1.3.3). Catalysed by phosphoserine phosphatase: AM586_13495.

## Glycine cleavage system (module M00621, complete in this genome)
(1) Glycine + Lipoylprotein <=> [Protein]-S8-aminomethyldihydrolipoyllysine + CO2 (R03425, EC 1.4.4.2). Catalysed by glycine cleavage system P protein (glycine dehydrogenase): AM586_17710.
(2) [Protein]-S8-aminomethyldihydrolipoyllysine + Tetrahydrofolate <=> Dihydrolipoylprotein + 5,10-Methylenetetrahydrofolate + Ammonia (R04125, EC 2.1.2.10). Catalysed by glycine cleavage system T protein (aminomethyltransferase): AM586_17700.
(3) Dihydrolipoylprotein => Lipoylprotein. Dihydrolipoylprotein + NAD+ <=> Lipoylprotein + NADH + H+ (R03815, EC 1.8.1.4). Catalysed by dihydrolipoyl dehydrogenase: AM586_20610, AM586_00350, AM586_15560, AM586_23090.
(4) From the substrate of step 2: Glycine + Tetrahydrofolate => Ammonia + 5,10-Methylenetetrahydrofolate. Glycine + Tetrahydrofolate + NAD+ <=> 5,10-Methylenetetrahydrofolate + Ammonia + CO2 + NADH + H+ (R01221, EC 1.4.1.27). Catalysed by glycine cleavage system P protein (glycine dehydrogenase): AM586_17710; dihydrolipoyl dehydrogenase: AM586_20610, AM586_00350, AM586_15560, AM586_23090; glycine cleavage system T protein (aminomethyltransferase): AM586_17700; glycine cleavage system H protein: AM586_17705.

## Cysteine biosynthesis, homocysteine + serine => cysteine (module M00338, complete in this genome)
(1) L-Serine + L-Homocysteine => L-Cystathionine. L-Serine + L-Homocysteine <=> L-Cystathionine + H2O (R01290, EC 4.2.1.22). Catalysed by cystathionine beta-synthase: AM586_15485.
(2) L-Cystathionine <=> L-Cysteine. L-Cystathionine + H2O <=> L-Cysteine + Ammonia + 2-Oxobutanoate (R01001, EC 4.4.1.1). Catalysed by cystathionine gamma-lyase: AM586_08915.

## Further reactions
Glycine <=> L-Serine. 5,10-Methylenetetrahydrofolate + Glycine + H2O <=> Tetrahydrofolate + L-Serine (R00945, EC 2.1.2.1). Catalysed by glycine hydroxymethyltransferase: glyA (AM586_09360).
L-Serine => Pyruvate. L-Serine <=> Pyruvate + Ammonia (R00220, EC 4.3.1.17, 4.3.1.19). Catalysed by L-serine dehydratase: AM586_14305; threonine dehydratase: AM586_03585.
Betaine aldehyde => Betaine. Betaine aldehyde + NAD+ + H2O <=> Betaine + NADH + 2 H+ (R02565, EC 1.2.1.8). Catalysed by betaine-aldehyde dehydrogenase: AM586_27520.
Betaine aldehyde => Betaine. Betaine aldehyde + NADP+ + H2O <=> Betaine + NADPH + 2 H+ (R02566, EC 1.2.1.8). Catalysed by betaine-aldehyde dehydrogenase: AM586_27520.
L-Threonine <=> Glycine. L-Threonine <=> Glycine + Acetaldehyde (R00751, EC 4.1.2.48). Catalysed by threonine aldolase: AM586_20145.
Glycine <=> L-2-Amino-3-oxobutanoic acid. Acetyl-CoA + Glycine <=> CoA + L-2-Amino-3-oxobutanoic acid (R00371, EC 2.3.1.29). Catalysed by glycine C-acetyltransferase: AM586_22095, AM586_14295.
Glycine <=> Glyoxylate. Glycine + 2-Oxoglutarate <=> Glyoxylate + L-Glutamate (R00372, EC 2.6.1.44). Catalysed by alanine-glyoxylate transaminase / serine-glyoxylate transaminase / serine-pyruvate transaminase: AM586_16390.
Glycine <=> L-Allothreonine. L-Allothreonine <=> Glycine + Acetaldehyde (R06171, EC 4.1.2.48). Catalysed by threonine aldolase: AM586_20145.
L-Allothreonine => L-2-Amino-3-oxobutanoic acid. L-Allothreonine + NADP+ <=> L-2-Amino-3-oxobutanoic acid + NADPH + H+ (R10851, EC 1.1.1.381). Catalysed by 3-hydroxy acid dehydrogenase / malonic semialdehyde reductase: AM586_09355.
L-Threonine => 2-Oxobutanoate. L-Threonine <=> 2-Oxobutanoate + Ammonia (R00996, EC 4.3.1.19). Catalysed by threonine dehydratase: AM586_03585.
L-Serine <=> Hydroxypyruvate. L-Serine + Pyruvate <=> Hydroxypyruvate + L-Alanine (R00585, EC 2.6.1.51). Catalysed by alanine-glyoxylate transaminase / serine-glyoxylate transaminase / serine-pyruvate transaminase: AM586_16390.
L-Serine <=> Glycine. L-Serine + Glyoxylate <=> Hydroxypyruvate + Glycine (R00588, EC 2.6.1.45). Catalysed by alanine-glyoxylate transaminase / serine-glyoxylate transaminase / serine-pyruvate transaminase: AM586_16390.
L-Serine => L-Cysteine. L-Serine + Hydrogen sulfide <=> L-Cysteine + H2O (R00891, EC 4.2.1.22). Catalysed by cystathionine beta-synthase: AM586_15485.
L-Serine => Phosphatidylserine. CDP-diacylglycerol + L-Serine <=> CMP + Phosphatidylserine (R01800, EC 2.7.8.8). Catalysed by CDP-diacylglycerol---serine O-phosphatidyltransferase: AM586_26715, AM586_20085.
L-Serine => L-Tryptophan. L-Serine + Indoleglycerol phosphate <=> L-Tryptophan + D-Glyceraldehyde 3-phosphate + H2O (R02722, EC 4.2.1.20). Catalysed by tryptophan synthase alpha chain: AM586_21160; tryptophan synthase beta chain: AM586_21165.
D-Glycerate <=> Hydroxypyruvate. D-Glycerate + NAD+ <=> Hydroxypyruvate + NADH + H+ (R01388, EC 1.1.1.29, 1.1.1.81). Catalysed by glycerate dehydrogenase: AM586_12110; glyoxylate/hydroxypyruvate reductase: AM586_00810, AM586_11445.
D-Glycerate <=> Hydroxypyruvate. D-Glycerate + NADP+ <=> Hydroxypyruvate + NADPH + H+ (R01392, EC 1.1.1.79, 1.1.1.81). Catalysed by glyoxylate/hydroxypyruvate reductase: AM586_00810, AM586_11445.
D-Glycerate => 2-Phospho-D-glycerate. D-Glycerate + ATP <=> 2-Phospho-D-glycerate + ADP (R08572, EC 2.7.1.165). Catalysed by glycerate 2-kinase: AM586_13400; glycerate 2-kinase: AM586_23250, AM586_14110, AM586_12095.
2-Phospho-D-glycerate <=> 3-Phospho-D-glycerate (R01518, EC 5.4.2.11). Catalysed by 2,3-bisphosphoglycerate-dependent phosphoglycerate mutase: gpmA (AM586_02035); 2,3-bisphosphoglycerate-dependent phosphoglycerate mutase: AM586_05080.

## Modules complete in this genome
Serine biosynthesis, glycerate-3P => serine (M00020)
Cysteine biosynthesis, homocysteine + serine => cysteine (M00338)
Threonine biosynthesis, aspartate => homoserine => threonine (M00018)
Glycine cleavage system (M00621)
